MapMan bin: Protein homeostasis > ubiquitin-proteasome system > ubiquitin-fold protein conjugation > UFM conjugation > substrate adaptor protein (DDRGK1)
Species: Solanum lycopersicum
Database: MapMan bin assignment (MapMan store resource 539)
Identifier: 19.2.2.6.5
Parent bin: Protein homeostasis > ubiquitin-proteasome system > ubiquitin-fold protein conjugation > UFM conjugation

Genes assigned to this bin (1):
- LOC104649484 (DDRGK domain-containing protein 1)
